One subsystem of AGORA2 Aeromonas caviae FDAARGOS 72, a genome-scale metabolic model of Aeromonas caviae FDAARGOS 72, version 2.01: 11 reactions and 9 genes.

- 3-methyl-2-oxobutanoate + Water + 5,10-Methylenetetrahydrofolate -> 2-Dehydropantoate + 5,6,7,8-Tetrahydrofolate in the cytosol. 3-methyl-2-oxobutanoate hydroxymethyltransferase (EC 2.1.2.11), encoded by Aeromonas_caviae_FDAARGOS_72__.RAST.CDS.3420. MetaNetX MNXR3626.
- 2-Dehydropantoate + proton + Nicotinamide adenine dinucleotide phosphate - reduced <-> Nicotinamide adenine dinucleotide phosphate + (R)-Pantoate in the cytosol. 2 dehydropantoate 2 reductase (EC 1.1.1.169), encoded by Aeromonas_caviae_FDAARGOS_72__.RAST.CDS.2772 or Aeromonas_caviae_FDAARGOS_72__.RAST.CDS.1647. MetaNetX MNXR1788.
- beta-alanine + ATP + (R)-Pantoate -> AMP + proton + (R)-Pantothenate + Diphosphate in the cytosol. pantothenate synthase (EC 6.3.2.1), encoded by Aeromonas_caviae_FDAARGOS_72__.RAST.CDS.3419. MetaNetX MNXR4088.
- ATP + (R)-Pantothenate -> D-4-Phosphopantothenate + ADP + proton in the cytosol. Pantothenate Kinase (EC 2.7.1.33), encoded by Aeromonas_caviae_FDAARGOS_72__.RAST.CDS.2939. Rhea 16376; KEGG R03018; MetaNetX MNXR103050.
- D-4-Phosphopantothenate + ATP + L-cysteine -> N-((R)-4-Phosphopantothenoyl)-L-cysteine + AMP + proton + Diphosphate in the cytosol. Phosphopantothenate-Cysteine Ligase (EC 6.3.2.-, 6.3.2.5), encoded by Aeromonas_caviae_FDAARGOS_72__.RAST.CDS.2779. Rhea 25159; KEGG R04230; MetaNetX MNXR103120.
- N-((R)-4-Phosphopantothenoyl)-L-cysteine + proton -> Carbon dioxide + Pantetheine 4-phosphate in the cytosol. Phosphopantothenoylcysteine Decarboxylase (EC 4.1.1.36), encoded by Aeromonas_caviae_FDAARGOS_72__.RAST.CDS.2779 and Aeromonas_caviae_FDAARGOS_72__.RAST.CDS.2779. Rhea 16796; KEGG R03269; MetaNetX MNXR103098.
- ATP + proton + Pantetheine 4-phosphate -> Dephospho-CoA + Diphosphate in the cytosol. Phosphopantetheine Adenylyltransferase (Ec 2.7.7.3), encoded by Aeromonas_caviae_FDAARGOS_72__.RAST.CDS.2786. MetaNetX MNXR4514.
- ATP + Dephospho-CoA -> ADP + Coenzyme A + proton in the cytosol. Dephospho Coenzyme A Kinase (EC 2.7.1.24), encoded by Aeromonas_caviae_FDAARGOS_72__.RAST.CDS.3141. Rhea 18248; KEGG R00130; MetaNetX MNXR97762.
- D-4-Phosphopantothenate + CTP + L-cysteine -> N-((R)-4-Phosphopantothenoyl)-L-cysteine + CMP + proton + Diphosphate in the cytosol. (R)-4-Phosphopantothenate:L-Cysteine Ligase Ec:6.3.2.5, encoded by Aeromonas_caviae_FDAARGOS_72__.RAST.CDS.2779. MetaNetX MNXR4400.
- apoprotein + Coenzyme A -> acyl carrier protein + proton + adenosine 3,5-bismonophosphate(4-) in the cytosol. acyl-carrier protein synthase (EC 2.7.8.7), no gene assigned. MetaNetX MNXR81542.
- acyl carrier protein + Water -> apoprotein + proton + Pantetheine 4-phosphate in the cytosol. [acyl-carrier-protein] phosphodiesterase (EC 3.1.4.14), encoded by Aeromonas_caviae_FDAARGOS_72__.RAST.CDS.4137. MetaNetX MNXR81549.

Genes: Aeromonas_caviae_FDAARGOS_72__.RAST.CDS.4137, Aeromonas_caviae_FDAARGOS_72__.RAST.CDS.3141, Aeromonas_caviae_FDAARGOS_72__.RAST.CDS.2772, Aeromonas_caviae_FDAARGOS_72__.RAST.CDS.1647, Aeromonas_caviae_FDAARGOS_72__.RAST.CDS.3420, Aeromonas_caviae_FDAARGOS_72__.RAST.CDS.3419, Aeromonas_caviae_FDAARGOS_72__.RAST.CDS.2939, Aeromonas_caviae_FDAARGOS_72__.RAST.CDS.2779, Aeromonas_caviae_FDAARGOS_72__.RAST.CDS.2786

Subsystem: CoA synthesis